MapMan bin: Vesicle trafficking > endocytic trafficking > ESCRT-mediated sorting > ESCRT-II complex > component VPS22
Species: Miscanthus sinensis
Database: MapMan bin assignment (PLAZA 5.0)
Identifier: 22.4.1.2.1
Parent bin: Vesicle trafficking > endocytic trafficking > ESCRT-mediated sorting > ESCRT-II complex

Genes assigned to this bin (3):
- Misin04G255300
- Misin03G241600
- Misin02G450700
